MapMan bin: Nucleotide metabolism > pyrimidines > catabolism > dihydopyrimidine aminohydrolase (PYD2)
Species: Sorghum bicolor
Database: MapMan bin assignment (PLAZA 5.0)
Identifier: 6.2.4.4
Parent bin: Nucleotide metabolism > pyrimidines > catabolism

Genes assigned to this bin (1):
- LOC8082416 (dihydropyrimidinase)
